Solute transport > carrier-mediated transport > MOP superfamily
Solanum lycopersicum, MapMan bin assignment (PLAZA 5.0)

Identifier: 24.2.4
Parent bin: Solute transport > carrier-mediated transport
Child terms with annotated genes: Solute transport > carrier-mediated transport > MOP superfamily > MATE family (79); Solute transport > carrier-mediated transport > MOP superfamily > lipid-linked oligosaccharide transporter (RFT) (1)

Solute transport > carrier-mediated transport > MOP superfamily > MATE family (79):
Solyc10g080340.3 Solyc02g091090.4 LOC101245102 LOC101262995 LOC101254860 LOC101258125 LOC101265294 LOC101254682 LOC101262082 LOC101265879 LOC101244327 LOC101259583 LOC101268678 LOC101250658 LOC101266272 LOC101262692 LOC101245013 LOC101265600 LOC101261785 LOC101253801 LOC101266567 Solyc07g006730.4 LOC101253179 Solyc10g054100.3 Solyc08g079730.2
Solyc12g019330.3 LOC101266441 Solyc10g085330.2 LOC101253395 LOC543899 LOC101265483 LOC101252931 Solyc01g109320.4 Solyc01g094830.4 Solyc03g118960.3 Solyc09g018070.1 Solyc03g025220.3 LOC101257226 LOC101256600 Solyc11g016970.2 LOC101258407 Solyc03g071490.1 LOC101262119 LOC101255252 Solyc03g112260.2 LOC101243781 Solyc05g008500.3 Solyc10g007077.1 LOC101245696 LOC101266642
Solyc08g080310.2 Solyc07g007490.2 DDTFR18 Solyc10g085340.1 Solyc02g063260.4 LOC101248172 LOC101243940 LOC101266418 LOC101257459 LOC101254554 Solyc07g007480.2 LOC101263312 LOC101261991 Solyc10g007073.1 LOC101266722 LOC101252607 Solyc04g009790.4 Solyc04g074860.4 LOC101266307 Solyc05g032740.1 LOC101264595 Solyc02g063270.4 Solyc03g025240.3 LOC101245058 LOC101268373
LOC101251790 LOC101265986 Solyc03g063730.4 Solyc12g006360.3

Solute transport > carrier-mediated transport > MOP superfamily > lipid-linked oligosaccharide transporter (RFT) (1):
- Solyc05g051630.4
